Organism: Aquipseudomonas campi. Proteins placed by automatic annotation (unreviewed entries).

Sub-pathway: malonyl-CoA from acetyl-CoA
Step 1 of 1: acetyl-CoA carboxytransferase (EC 2.1.3.15). Genes: accD (HNE05_10300, A0A6M8FIF0), accA (HNE05_03315, A0A6M8FQQ5)
  N(6)-carboxybiotinyl-L-lysyl-[protein] + acetyl-CoA = N(6)-biotinyl-L-lysyl-[protein] + malonyl-CoA [RHEA:54728]

Pathway: malonyl-CoA biosynthesis (lipid metabolism) in Aquipseudomonas campi.
